A KEGG organism pathway
Organism: Stenotrophomonas indicatrix (Prokaryotes > Bacteria > other Gammaproteobacteria > Stenotrophomonas)
Projected from a reference pathway through KEGG orthologs, so not all of it need apply to this organism.

Reactions:
- UDP-N-acetyl-alpha-D-glucosamine => UDP-N-acetyl-3-(1-carboxyvinyl)-D-glucosamine. Phosphoenolpyruvate + UDP-N-acetyl-alpha-D-glucosamine <=> UDP-N-acetyl-3-(1-carboxyvinyl)-D-glucosamine + Orthophosphate (R00660, EC 2.5.1.7). Catalysed by UDP-N-acetylglucosamine 1-carboxyvinyltransferase: murA (DAIF1_10090).
- UDP-N-acetyl-3-(1-carboxyvinyl)-D-glucosamine => UDP-N-acetylmuramate. UDP-N-acetylmuramate + NAD+ <=> UDP-N-acetyl-3-(1-carboxyvinyl)-D-glucosamine + NADH + H+ (R03191, EC 1.3.1.98). Catalysed by UDP-N-acetylmuramate dehydrogenase: murB (DAIF1_18930).
- UDP-N-acetylmuramate => UDP-N-acetylmuramoyl-L-alanine. ATP + UDP-N-acetylmuramate + L-Alanine <=> ADP + Orthophosphate + UDP-N-acetylmuramoyl-L-alanine (R03193, EC 6.3.2.8). Catalysed by UDP-N-acetylmuramate--alanine ligase: murC (DAIF1_06730).
- UDP-N-acetylmuramoyl-L-alanyl-gamma-D-glutamyl-L-lysine + D-Alanyl-D-alanine => UDPMurNAc(oyl-L-Ala-D-gamma-Glu-L-Lys-D-Ala-D-Ala). ATP + UDP-N-acetylmuramoyl-L-alanyl-gamma-D-glutamyl-L-lysine + D-Alanyl-D-alanine <=> ADP + Orthophosphate + UDPMurNAc(oyl-L-Ala-D-gamma-Glu-L-Lys-D-Ala-D-Ala) (R04573, EC 6.3.2.10). Catalysed by UDP-N-acetylmuramoyl-tripeptide--D-alanyl-D-alanine ligase: murF (DAIF1_06690).
- UDPMurNAc(oyl-L-Ala-D-gamma-Glu-L-Lys-D-Ala-D-Ala) + di-trans,poly-cis-Undecaprenyl phosphate => MurAc(oyl-L-Ala-D-gamma-Glu-L-Lys-D-Ala-D-Ala)-diphospho-undecaprenol. UDPMurNAc(oyl-L-Ala-D-gamma-Glu-L-Lys-D-Ala-D-Ala) + di-trans,poly-cis-Undecaprenyl phosphate <=> UMP + MurAc(oyl-L-Ala-D-gamma-Glu-L-Lys-D-Ala-D-Ala)-diphospho-undecaprenol (R05629, EC 2.7.8.13). Catalysed by phospho-N-acetylmuramoyl-pentapeptide-transferase: mraY (DAIF1_06700).
- MurAc(oyl-L-Ala-D-gamma-Glu-L-Lys-D-Ala-D-Ala)-diphospho-undecaprenol => Undecaprenyl-diphospho-N-acetylmuramoyl-(N-acetylglucosamine)-L-alanyl-gamma-D-glutamyl-L-lysyl-D-alanyl-D-alanine. MurAc(oyl-L-Ala-D-gamma-Glu-L-Lys-D-Ala-D-Ala)-diphospho-undecaprenol + UDP-N-acetyl-alpha-D-glucosamine <=> Undecaprenyl-diphospho-N-acetylmuramoyl-(N-acetylglucosamine)-L-alanyl-gamma-D-glutamyl-L-lysyl-D-alanyl-D-alanine + UDP (R05662, EC 2.4.1.227). Catalysed by UDP-N-acetylglucosamine--N-acetylmuramyl-(pentapeptide) pyrophosphoryl-undecaprenol N-acetylglucosamine transferase: murG (DAIF1_06720).
- UDP-N-acetylmuramoyl-L-alanyl-D-glutamate => UDP-N-acetylmuramoyl-L-alanyl-gamma-D-glutamyl-meso-2,6-diaminopimelate. ATP + UDP-N-acetylmuramoyl-L-alanyl-D-glutamate + meso-2,6-Diaminoheptanedioate <=> ADP + Orthophosphate + UDP-N-acetylmuramoyl-L-alanyl-gamma-D-glutamyl-meso-2,6-diaminopimelate (R02788, EC 6.3.2.13). Catalysed by UDP-N-acetylmuramoyl-L-alanyl-D-glutamate--2,6-diaminopimelate ligase: murE (DAIF1_06680).
- UDP-N-acetylmuramoyl-L-alanyl-gamma-D-glutamyl-meso-2,6-diaminopimelate + D-Alanyl-D-alanine => UDP-N-acetylmuramoyl-L-alanyl-D-glutamyl-6-carboxy-L-lysyl-D-alanyl-D-alanine. ATP + UDP-N-acetylmuramoyl-L-alanyl-gamma-D-glutamyl-meso-2,6-diaminopimelate + D-Alanyl-D-alanine <=> ADP + Orthophosphate + UDP-N-acetylmuramoyl-L-alanyl-D-glutamyl-6-carboxy-L-lysyl-D-alanyl-D-alanine (R04617, EC 6.3.2.10). Catalysed by UDP-N-acetylmuramoyl-tripeptide--D-alanyl-D-alanine ligase: murF.
- UDP-N-acetylmuramoyl-L-alanyl-D-glutamyl-6-carboxy-L-lysyl-D-alanyl-D-alanine + di-trans,poly-cis-Undecaprenyl phosphate => Undecaprenyl-diphospho-N-acetylmuramoyl-L-alanyl-D-glutamyl-meso-2,6-diaminopimeloyl-D-alanyl-D-alanine. UDP-N-acetylmuramoyl-L-alanyl-D-glutamyl-6-carboxy-L-lysyl-D-alanyl-D-alanine + di-trans,poly-cis-Undecaprenyl phosphate <=> UMP + Undecaprenyl-diphospho-N-acetylmuramoyl-L-alanyl-D-glutamyl-meso-2,6-diaminopimeloyl-D-alanyl-D-alanine (R05630, EC 2.7.8.13). Catalysed by phospho-N-acetylmuramoyl-pentapeptide-transferase: mraY.
- Undecaprenyl-diphospho-N-acetylmuramoyl-L-alanyl-D-glutamyl-meso-2,6-diaminopimeloyl-D-alanyl-D-alanine => Undecaprenyl-diphospho-N-acetylmuramoyl-(N-acetylglucosamine)-L-alanyl-D-glutamyl-meso-2,6-diaminopimeloyl-D-alanyl-D-alanine. Undecaprenyl-diphospho-N-acetylmuramoyl-L-alanyl-D-glutamyl-meso-2,6-diaminopimeloyl-D-alanyl-D-alanine + UDP-N-acetyl-alpha-D-glucosamine <=> Undecaprenyl-diphospho-N-acetylmuramoyl-(N-acetylglucosamine)-L-alanyl-D-glutamyl-meso-2,6-diaminopimeloyl-D-alanyl-D-alanine + UDP (R05032, EC 2.4.1.227). Catalysed by UDP-N-acetylglucosamine--N-acetylmuramyl-(pentapeptide) pyrophosphoryl-undecaprenol N-acetylglucosamine transferase: murG.
- UDP-N-acetylmuramoyl-L-alanine => UDP-N-acetyl-alpha-D-muramoyl-L-alanyl-L-glutamate. ATP + UDP-N-acetylmuramoyl-L-alanine + L-Glutamate <=> ADP + Orthophosphate + UDP-N-acetyl-alpha-D-muramoyl-L-alanyl-L-glutamate (R12272, EC 6.3.2.53). Catalysed by UDP-N-acetylmuramoyl-L-alanine---L-glutamate ligase: murD (DAIF1_10570).
- UDP-N-acetyl-alpha-D-muramoyl-L-alanyl-L-glutamate => UDP-N-acetylmuramoyl-L-alanyl-D-glutamate. ATP + UDP-N-acetyl-alpha-D-muramoyl-L-alanyl-L-glutamate + H2O <=> AMP + Diphosphate + UDP-N-acetylmuramoyl-L-alanyl-D-glutamate (R12271, EC 5.1.1.23). Catalysed by UDP-N-acetyl-alpha-D-muramoyl-L-alanyl-L-glutamate epimerase: DAIF1_10560.
- UDP-N-acetyl-3-(1-carboxyvinyl)-D-glucosamine => UDP-N-acetylmuramate. UDP-N-acetylmuramate + NADP+ <=> UDP-N-acetyl-3-(1-carboxyvinyl)-D-glucosamine + NADPH + H+ (R03192, EC 1.3.1.98). Catalysed by UDP-N-acetylmuramate dehydrogenase: murB.
- D-Alanine <=> D-Alanyl-D-alanine. ATP + 2 D-Alanine <=> ADP + Orthophosphate + D-Alanyl-D-alanine (R01150, EC 6.3.2.4). Catalysed by D-alanine-D-alanine ligase: ddlA (DAIF1_01850), ddlB (DAIF1_06740).
- trans,trans-Farnesyl diphosphate => di-trans,poly-cis-Undecaprenyl diphosphate. trans,trans-Farnesyl diphosphate + 8 Isopentenyl diphosphate <=> di-trans,poly-cis-Undecaprenyl diphosphate + 8 Diphosphate (R06447, EC 2.5.1.31). Catalysed by undecaprenyl diphosphate synthase: uppS (DAIF1_13440).
- di-trans,poly-cis-Undecaprenyl diphosphate => di-trans,poly-cis-Undecaprenyl phosphate. di-trans,poly-cis-Undecaprenyl diphosphate + H2O <=> di-trans,poly-cis-Undecaprenyl phosphate + Orthophosphate (R05627, EC 3.6.1.27). Catalysed by undecaprenyl-diphosphatase: uppP (DAIF1_01170); undecaprenyl-diphosphatase: DAIF1_08750.

Other genes on the map:
- mtgA (DAIF1_31820): biosynthetic peptidoglycan transglycosylase [K03814; EC 2.4.99.28]
- mrcA (DAIF1_33700): penicillin-binding protein 1A [K05366; EC 2.4.99.28, 3.4.16.4]
- mrcB (DAIF1_32260): penicillin-binding protein 1B [K05365; EC 2.4.99.28, 3.4.16.4]
- pbpC (DAIF1_31460): penicillin-binding protein 1C [K05367; EC 2.4.99.28]
- mrdA (DAIF1_35750): peptidoglycan D,D-transpeptidase MrdA [K05515; EC 3.4.16.4]
- ftsI (DAIF1_06670): peptidoglycan D,D-transpeptidase FtsI [K03587; EC 3.4.16.4]
- dacC (DAIF1_35670): D-alanyl-D-alanine carboxypeptidase DacC [K07258; EC 3.4.16.4]
- dacA (DAIF1_37680): D-alanyl-D-alanine carboxypeptidase DacA [K07258; EC 3.4.16.4]
- DAIF1_11700: D-alanyl-D-alanine carboxypeptidase [K07260; EC 3.4.17.14]

This pathway is Peptidoglycan biosynthesis - Stenotrophomonas indicatrix.
KEGG pathway sinc00550
Class: Metabolism > Glycan biosynthesis and metabolism
